FAD biosynthesis in Orenia metallireducens

Class: Cofactor biosynthesis. Proteins placed by automatic annotation (unreviewed entries).

Sub-pathway: FAD from FMN
Step 1 of 1: FAD synthase (EC 2.7.7.2); riboflavin kinase (EC 2.7.1.26). Genes: U472_06555 (A0A1C0AA25), SAMN06265827_102148 (A0A285FLQ6)
  FMN + ATP + H(+) = FAD + diphosphate [RHEA:17237]
  riboflavin + ATP = FMN + ADP + H(+) [RHEA:14357]
